Betaine biosynthesis via choline pathway in Ursus americanus

Class: Amine and polyamine biosynthesis. Proteins placed by automatic annotation (unreviewed entries).

Sub-pathway: betaine aldehyde from choline (cytochrome c reductase route)
Step 1 of 1: choline dehydrogenase (EC 1.1.99.1). Genes: CHDH (A0A452RFD5)
  choline + A = betaine aldehyde + AH2 [RHEA:17433]
